# Arginine biosynthesis - Emticicia sp. 21SJ11W-3
KEGG pathway emz00220
Organism: Emticicia sp. 21SJ11W-3 (Prokaryotes > Bacteria > Bacteroidota > Emticicia)
The steps and any description are KEGG's general ones. This genome's genes are matched to them by orthology.
Class: Metabolism > Amino acid metabolism

Arginine biosynthesis, glutamate => acetylcitrulline => arginine (module M00845, partly present):
1) L-Glutamate => N-Acetyl-L-glutamate. Reaction R00259. No gene is listed for this step.
2) N-Acetyl-L-glutamate => N-Acetyl-L-glutamate 5-phosphate. ATP + N-Acetyl-L-glutamate <=> ADP + N-Acetyl-L-glutamate 5-phosphate (R02649, EC 2.7.2.8). Catalysed by acetylglutamate kinase: argB (MB380_19865).
3) N-Acetyl-L-glutamate 5-phosphate => N-Acetyl-L-glutamate 5-semialdehyde. N-Acetyl-L-glutamate 5-semialdehyde + Orthophosphate + NADP+ <=> N-Acetyl-L-glutamate 5-phosphate + NADPH + H+ (R03443, EC 1.2.1.38). Catalysed by N-acetyl-gamma-glutamyl-phosphate reductase: argC (MB380_21450).
4) N-Acetyl-L-glutamate 5-semialdehyde => N-Acetylornithine. N-Acetylornithine + 2-Oxoglutarate <=> N-Acetyl-L-glutamate 5-semialdehyde + L-Glutamate (R02283, EC 2.6.1.11). Catalysed by acetylornithine/N-succinyldiaminopimelate aminotransferase: MB380_00680.
5) N-Acetylornithine + Carbamoyl phosphate => N-Acetyl-L-citrulline. Reaction R07245. No gene is listed for this step.
6) N-Acetyl-L-citrulline => L-Citrulline. N-Acetyl-L-citrulline + H2O <=> Acetate + L-Citrulline (R09107, EC 3.5.1.16). Catalysed by acetylornithine deacetylase: MB380_19870.
7) L-Citrulline + L-Aspartate => N-(L-Arginino)succinate. ATP + L-Citrulline + L-Aspartate <=> AMP + Diphosphate + N-(L-Arginino)succinate (R01954, EC 6.3.4.5). Catalysed by argininosuccinate synthase: MB380_21255.
8) N-(L-Arginino)succinate => L-Arginine + Fumarate. N-(L-Arginino)succinate <=> Fumarate + L-Arginine (R01086, EC 4.3.2.1). Catalysed by argininosuccinate lyase: argH (MB380_06355).

Ornithine-ammonia cycle (module M00978, partly present):
1) Ammonia => L-Glutamine. ATP + L-Glutamate + Ammonia <=> ADP + Orthophosphate + L-Glutamine (R00253, EC 6.3.1.2). Catalysed by glutamine synthetase: MB380_10935, MB380_10965, MB380_18315.
2) L-Glutamine => Carbamoyl phosphate. 2 ATP + L-Glutamine + HCO3- + H2O <=> 2 ADP + Orthophosphate + L-Glutamate + Carbamoyl phosphate (R00575, EC 6.3.5.5). Catalysed by carbamoyl-phosphate synthase large subunit: MB380_01080, carB (MB380_08120), MB380_08380, MB380_08385; carbamoyl-phosphate synthase small subunit: carA (MB380_04675).
3) Carbamoyl phosphate => L-Citrulline. Reaction R01398. No gene is listed for this step.
4) L-Citrulline => N-(L-Arginino)succinate. Reaction R01954 (MB380_21255), as in step 7 of module M00845.
5) N-(L-Arginino)succinate => L-Arginine. Reaction R01086 (argH), as in step 8 of module M00845.
6) L-Arginine => CO2 + Ammonia. Reaction R13308. No gene is listed for this step.

Further reactions:
N-Acetylornithine => L-Ornithine. N-Acetylornithine + H2O <=> Acetate + L-Ornithine (R00669, EC 3.5.1.16). Catalysed by acetylornithine deacetylase: MB380_19870.
L-Arginine => L-Ornithine + Urea. L-Arginine + H2O <=> L-Ornithine + Urea (R00551, EC 3.5.3.1). Catalysed by arginase: MB380_16635.
L-Glutamate <=> Ammonia. L-Glutamate + NAD+ + H2O <=> 2-Oxoglutarate + Ammonia + NADH + H+ (R00243, EC 1.4.1.3). Catalysed by glutamate dehydrogenase (NAD(P)+): MB380_21535.
L-Glutamate <=> Ammonia. L-Glutamate + NADP+ + H2O <=> 2-Oxoglutarate + Ammonia + NADPH + H+ (R00248, EC 1.4.1.3). Catalysed by glutamate dehydrogenase (NAD(P)+): MB380_21535.
L-Arginine <=> L-Citrulline. L-Arginine + H2O <=> L-Citrulline + Ammonia (R00552, EC 3.5.3.6). Catalysed by arginine deiminase: MB380_15810.
L-Glutamine => Ammonia. L-Glutamine + H2O <=> L-Glutamate + Ammonia (R00256, EC 3.5.1.2, 6.3.5.5). Catalysed by carbamoyl-phosphate synthase large subunit: MB380_01080, carB, MB380_08380, MB380_08385; carbamoyl-phosphate synthase small subunit: carA; phosphoribosylformylglycinamidine synthase subunit PurQ / glutaminase: purQ (MB380_21605).
2-Oxoglutarate => L-Glutamate. L-Alanine + 2-Oxoglutarate <=> Pyruvate + L-Glutamate (R00258, EC 2.6.1.2). Catalysed by alanine-synthesizing transaminase: MB380_15910.
2-Oxoglutarate => L-Glutamate. L-Aspartate + 2-Oxoglutarate <=> Oxaloacetate + L-Glutamate (R00355, EC 2.6.1.1). Catalysed by aspartate aminotransferase: MB380_00020.
